Proline degradation in Candidatus Pelagisphaera phototrophica

Genome GCF_014529625.1 (Verrucomicrobiota); 1 of 2 orthologous groups present.

- AdhE, Succinate-semialdehyde dehydrogenase (COG1012; EC 1.2.1.16): GA004_RS00295 (WP_283395286.1, 483 aa), GA004_RS03690 (WP_283395947.1, 471 aa), GA004_RS06475 (WP_283396499.1, 536 aa), GA004_RS09925 (WP_283393702.1, 517 aa), GA004_RS13465 (WP_283394393.1, 471 aa)
  (1) succinate semialdehyde + NADP(+) + H2O = succinate + NADPH + 2 H(+). (2) succinate semialdehyde + NAD(+) + H2O = succinate + NADH + 2 H(+)
Not found in this genome: PutA (COG0506)
